Hexose metabolism in Aquiflexum balticum DSM 16537

Class: Carbohydrate metabolism. Proteins placed by automatic annotation (unreviewed entries).

Member: aldose 1-epimerase (EC 5.1.3.3). Genes: SAMN00777080_2270 (A0A1W2H406), SAMN00777080_4216 (A0A1W2H9K4)
  alpha-D-glucose = beta-D-glucose [RHEA:10264]
